Fatty acid biosynthesis in Fonsecaea monophora

Class: Lipid metabolism. Proteins placed by automatic annotation (unreviewed entries).

Member: very-long-chain (3R)-3-hydroxyacyl-CoA dehydratase (EC 4.2.1.134). Genes: AYO21_08469 (A0A177EYX9)
  a very-long-chain (3R)-3-hydroxyacyl-CoA = a very-long-chain (2E)-enoyl-CoA + H2O [RHEA:45812]
Member: very-long-chain 3-oxoacyl-CoA reductase (EC 1.1.1.330). Genes: AYO21_06277 (A0A177F7X4)
  a very-long-chain (3R)-3-hydroxyacyl-CoA + NADP(+) = a very-long-chain 3-oxoacyl-CoA + NADPH + H(+) [RHEA:48680]
